# Sulfur metabolism - Nguyenibacter sp. L1
KEGG pathway ngu00920
Organism: Nguyenibacter sp. L1 (Prokaryotes > Bacteria > Alphaproteobacteria > Nguyenibacter)
The steps and any description are KEGG's general ones. This genome's genes are matched to them by orthology.
Class: Metabolism > Energy metabolism

Cysteine biosynthesis, serine => cysteine (module M00021, complete in this genome)
1. L-Serine => O-Acetyl-L-serine. L-Serine + Acetyl-CoA <=> O-Acetyl-L-serine + CoA (R00586, EC 2.3.1.30). Catalysed by serine O-acetyltransferase: cysE (QN315_02810), cysE (QN315_05560).
2. O-Acetyl-L-serine + Hydrogen sulfide => L-Cysteine. O-Acetyl-L-serine + Hydrogen sulfide <=> L-Cysteine + Acetate (R00897, EC 2.5.1.47). Catalysed by cysteine synthase: cysK (QN315_09885), QN315_15310.

Assimilatory sulfate reduction, sulfate => H2S (module M00176, partly present)
1. Sulfate <=> Adenylyl sulfate. ATP + Sulfate <=> Diphosphate + Adenylyl sulfate (R00529, EC 2.7.7.4). Catalysed by bifunctional enzyme CysN/CysC: cysC (QN315_17210); sulfate adenylyltransferase subunit 2: cysD (QN315_17215).
2. Adenylyl sulfate => 3'-Phosphoadenylyl sulfate. ATP + Adenylyl sulfate <=> ADP + 3'-Phosphoadenylyl sulfate (R00509, EC 2.7.1.25). Catalysed by bifunctional enzyme CysN/CysC: cysC.
3. 3'-Phosphoadenylyl sulfate => Sulfite. Thioredoxin + 3'-Phosphoadenylyl sulfate <=> Thioredoxin disulfide + Sulfite + Adenosine 3',5'-bisphosphate (R02021, EC 1.8.4.8). Catalysed by phosphoadenosine phosphosulfate reductase: QN315_17220.
4. Sulfite <=> Hydrogen sulfide. Hydrogen sulfide + 3 NADP+ + 3 H2O <=> Sulfite + 3 NADPH + 3 H+ (R00858, EC 1.8.1.2). Catalysed by sulfite reductase (NADPH) hemoprotein beta-component: QN315_17200.

Further reactions
- 3-(Methylthio)propanoyl-CoA => 3-(Methylthio)acryloyl-CoA. 3-(Methylthio)propanoyl-CoA + Acceptor <=> 3-(Methylthio)acryloyl-CoA + Reduced acceptor (R11130, EC 1.3.99.41). Catalysed by 3-(methylsulfanyl)propanoyl-CoA dehydrogenase: QN315_04190.
- 3'-Phosphoadenylyl sulfate => Adenylyl sulfate. 3'-Phosphoadenylyl sulfate + H2O <=> Adenylyl sulfate + Orthophosphate (R00508, EC 3.1.3.7). Catalysed by 3'(2'), 5'-bisphosphate nucleotidase: cysQ (QN315_16670).
- O-Succinyl-L-homoserine + Hydrogen sulfide => Succinate + L-Homocysteine. O-Succinyl-L-homoserine + Hydrogen sulfide <=> L-Homocysteine + Succinate (R01288, EC 2.5.1.-). Catalysed by O-succinylhomoserine sulfhydrylase: metZ (QN315_15390).
- Hydrogen sulfide => Polysulfide. n Hydrogen sulfide + n Quinone <=> Polysulfide + n Hydroquinone (R10152, EC 1.8.5.4). Catalysed by sulfide:quinone oxidoreductase: QN315_11675.
- Thiosulfate => Sulfite. Thiosulfate + Cyanide ion <=> Sulfite + Thiocyanate (R01931, EC 2.8.1.1). Catalysed by thiosulfate/3-mercaptopyruvate sulfurtransferase: QN315_00520.
- L-Homoserine => O-Succinyl-L-homoserine. Succinyl-CoA + L-Homoserine <=> CoA + O-Succinyl-L-homoserine (R01777, EC 2.3.1.46). Catalysed by homoserine O-acetyltransferase/O-succinyltransferase: QN315_17255.
- Alkanesulfonate => Sulfite. Alkanesulfonate + Reduced FMN + Oxygen <=> Aldehyde + FMN + Sulfite + H2O (R07210, EC 1.14.14.5). Catalysed by alkanesulfonate monooxygenase: QN315_05505, QN315_05540, QN315_08335.
- Methanesulfonic acid => Sulfite. Methanesulfonic acid + Reduced FMN + Oxygen <=> FMN + Sulfite + H2O + Formaldehyde (R10206, EC 1.14.14.34, 1.14.14.5). Catalysed by alkanesulfonate monooxygenase: QN315_05505, QN315_05540, QN315_08335.

Other genes on the map
- QN315_17360: ABC transporter substrate-binding protein [K15553]
- QN315_19095: ABC transporter substrate-binding protein [K15553]
- QN315_05445: ABC transporter substrate-binding protein [K15553]
- QN315_05475: ABC transporter substrate-binding protein [K15553]
- QN315_05525: ABC transporter substrate-binding protein [K15553]
- QN315_08355: ABC transporter substrate-binding protein [K15553]
- QN315_05470: ABC transporter permease subunit [K15554]
- QN315_05530: ABC transporter permease subunit [K15554]
- QN315_05465: ABC transporter ATP-binding protein [K15555; EC 7.6.2.14]
- QN315_05535: ABC transporter ATP-binding protein [K15555; EC 7.6.2.14]

Modules complete in this genome
- Cysteine biosynthesis, serine => cysteine (M00021)
